# Teichoic acid biosynthesis - Brachybacterium ginsengisoli
KEGG pathway bgg00552
Organism: Brachybacterium ginsengisoli (Prokaryotes > Bacteria > Actinomycetota > Brachybacterium)
The steps and any description are KEGG's general ones. This genome's genes are matched to them by orthology.
Class: Metabolism > Glycan biosynthesis and metabolism

[Reactions]
- di-trans,poly-cis-Undecaprenyl diphosphate => di-trans,poly-cis-Undecaprenyl phosphate. di-trans,poly-cis-Undecaprenyl diphosphate + H2O <=> di-trans,poly-cis-Undecaprenyl phosphate + Orthophosphate (R05627, EC 3.6.1.27). Catalysed by undecaprenyl-diphosphatase: CFK41_08620.
- UDP-N-acetyl-D-glucosamine + di-trans,poly-cis-Undecaprenyl phosphate => N-Acetyl-alpha-D-glucosaminyl-diphospho-ditrans,octacis-undecaprenol. UDP-N-acetyl-D-glucosamine + di-trans,poly-cis-Undecaprenyl phosphate <=> N-Acetyl-alpha-D-glucosaminyl-diphospho-ditrans,octacis-undecaprenol + UMP (R12859, EC 2.7.8.33). Catalysed by UDP-GlcNAc:undecaprenyl-phosphate/decaprenyl-phosphate GlcNAc-1-phosphate transferase: CFK41_07025.
- (GlcNAc)1 (Gro)2 (ManNAc)1 (Rib-ol)1 (*)1 (P)3 (PP-Und)1 + UDP-N-acetyl-D-glucosamine => beta-O-GlcNAcylated WTA. n UDP-N-acetyl-D-glucosamine + G13173 <=> n UDP + beta-O-GlcNAcylated WTA (R12872, EC 2.4.1.355). Catalysed by poly(ribitol-phosphate) beta-N-acetylglucosaminyltransferase: CFK41_03300.
- UDP-D-glucose + 1,2-Diacyl-sn-glycerol => alpha-Glc-DAG. UDP-D-glucose + 1,2-Diacyl-sn-glycerol <=> UDP + alpha-Glc-DAG (R12902, EC 2.4.1.337). Catalysed by 1,2-diacylglycerol 3-alpha-glucosyltransferase: CFK41_10835.

[Other genes on the map]
- CFK41_12255: transcriptional regulator [K01005; EC 2.7.8.-]
